Organism: Capsella rubella
Source: PlantRegMap
Method: promoter scan with the factor's binding motif, no further support

Genes with the motif in their promoter (287):
Carubv10000066m.g, Carubv10000076m.g, Carubv10000082m.g, Carubv10000203m.g, Carubv10000466m.g, Carubv10000549m.g, Carubv10000682m.g, Carubv10000880m.g, Carubv10000934m.g, Carubv10001137m.g, Carubv10001216m.g, Carubv10001286m.g, Carubv10001293m.g, Carubv10001398m.g, Carubv10001463m.g, Carubv10001514m.g, Carubv10001534m.g, Carubv10001636m.g, Carubv10001704m.g, Carubv10001922m.g, Carubv10001956m.g, Carubv10002180m.g, Carubv10002225m.g, Carubv10002236m.g, Carubv10002247m.g,
Carubv10002305m.g, Carubv10002360m.g, Carubv10002426m.g, Carubv10002536m.g, Carubv10002544m.g, Carubv10002632m.g, Carubv10002823m.g, Carubv10002918m.g, Carubv10002944m.g, Carubv10003040m.g, Carubv10003109m.g, Carubv10003122m.g, Carubv10003158m.g, Carubv10003278m.g, Carubv10003475m.g, Carubv10003500m.g, Carubv10003575m.g, Carubv10003607m.g, Carubv10003635m.g, Carubv10003642m.g, Carubv10003648m.g, Carubv10003655m.g, Carubv10003662m.g, Carubv10003716m.g, Carubv10003741m.g,
Carubv10004043m.g, Carubv10004139m.g, Carubv10004239m.g, Carubv10004279m.g, Carubv10004381m.g, Carubv10004525m.g, Carubv10004539m.g, Carubv10004552m.g, Carubv10004639m.g, Carubv10004909m.g, Carubv10005028m.g, Carubv10005030m.g, Carubv10005035m.g, Carubv10005064m.g, Carubv10005243m.g, Carubv10005255m.g, Carubv10005363m.g, Carubv10005406m.g, Carubv10005421m.g, Carubv10005461m.g, Carubv10005504m.g, Carubv10005810m.g, Carubv10005819m.g, Carubv10005920m.g, Carubv10005991m.g,
Carubv10006009m.g, Carubv10006016m.g, Carubv10006138m.g, Carubv10006267m.g, Carubv10006489m.g, Carubv10007011m.g, Carubv10007025m.g, Carubv10007043m.g, Carubv10007151m.g, Carubv10007422m.g, Carubv10007557m.g, Carubv10007683m.g, Carubv10007805m.g, Carubv10007960m.g, Carubv10008322m.g, Carubv10008363m.g, Carubv10008385m.g, Carubv10008556m.g, Carubv10008576m.g, Carubv10008793m.g, Carubv10008943m.g, Carubv10009020m.g, Carubv10009081m.g, Carubv10009143m.g, Carubv10009223m.g,
Carubv10009276m.g, Carubv10009376m.g, Carubv10009537m.g, Carubv10009574m.g, Carubv10009584m.g, Carubv10009833m.g, Carubv10009985m.g, Carubv10010092m.g, Carubv10010150m.g, Carubv10010162m.g, Carubv10010206m.g, Carubv10010369m.g, Carubv10010389m.g, Carubv10010418m.g, Carubv10010425m.g, Carubv10010731m.g, Carubv10010741m.g, Carubv10010802m.g, Carubv10010826m.g, Carubv10011159m.g, Carubv10011416m.g, Carubv10011462m.g, Carubv10011471m.g, Carubv10011624m.g, Carubv10011713m.g,
Carubv10011899m.g, Carubv10011972m.g, Carubv10012198m.g, Carubv10012587m.g, Carubv10012601m.g, Carubv10012674m.g, Carubv10012722m.g, Carubv10012725m.g, Carubv10012806m.g, Carubv10013239m.g, Carubv10013389m.g, Carubv10013743m.g, Carubv10013786m.g, Carubv10014222m.g, Carubv10014291m.g, Carubv10014338m.g, Carubv10014345m.g, Carubv10014409m.g, Carubv10014462m.g, Carubv10014679m.g, Carubv10014701m.g, Carubv10014862m.g, Carubv10014968m.g, Carubv10015177m.g, Carubv10015203m.g,
Carubv10015319m.g, Carubv10015453m.g, Carubv10015465m.g, Carubv10015466m.g, Carubv10015520m.g, Carubv10015931m.g, Carubv10016122m.g, Carubv10016202m.g, Carubv10016284m.g, Carubv10016313m.g, Carubv10016346m.g, Carubv10016489m.g, Carubv10016560m.g, Carubv10016587m.g, Carubv10016600m.g, Carubv10016697m.g, Carubv10016709m.g, Carubv10016731m.g, Carubv10016796m.g, Carubv10016901m.g, Carubv10016929m.g, Carubv10017027m.g, Carubv10017347m.g, Carubv10017440m.g, Carubv10017522m.g,
Carubv10017592m.g, Carubv10017645m.g, Carubv10017733m.g, Carubv10017754m.g, Carubv10017762m.g, Carubv10017873m.g, Carubv10018036m.g, Carubv10018258m.g, Carubv10018397m.g, Carubv10018523m.g, Carubv10018558m.g, Carubv10018609m.g, Carubv10018622m.g, Carubv10018721m.g, Carubv10018740m.g, Carubv10018763m.g, Carubv10018908m.g, Carubv10018930m.g, Carubv10018940m.g, Carubv10019265m.g, Carubv10019601m.g, Carubv10019795m.g, Carubv10019825m.g, Carubv10019826m.g, Carubv10019829m.g,
Carubv10019898m.g, Carubv10019912m.g, Carubv10019968m.g, Carubv10020289m.g, Carubv10020310m.g, Carubv10020419m.g, Carubv10020505m.g, Carubv10020753m.g, Carubv10020840m.g, Carubv10020888m.g, Carubv10020921m.g, Carubv10021058m.g, Carubv10021236m.g, Carubv10021258m.g, Carubv10021314m.g, Carubv10021318m.g, Carubv10021391m.g, Carubv10021395m.g, Carubv10021432m.g, Carubv10021445m.g, Carubv10021625m.g, Carubv10021951m.g, Carubv10021996m.g, Carubv10022171m.g, Carubv10022197m.g,
Carubv10022233m.g, Carubv10022268m.g, Carubv10022381m.g, Carubv10022393m.g, Carubv10022480m.g, Carubv10022594m.g, Carubv10022776m.g, Carubv10022803m.g, Carubv10022987m.g, Carubv10023189m.g, Carubv10023198m.g, Carubv10023223m.g, Carubv10023283m.g, Carubv10023307m.g, Carubv10023317m.g, Carubv10023496m.g, Carubv10023630m.g, Carubv10023901m.g, Carubv10024015m.g, Carubv10024124m.g, Carubv10024343m.g, Carubv10024412m.g, Carubv10024489m.g, Carubv10024562m.g, Carubv10024661m.g,
Carubv10024687m.g, Carubv10024819m.g, Carubv10024839m.g, Carubv10024848m.g, Carubv10024915m.g, Carubv10024937m.g, Carubv10025106m.g, Carubv10025110m.g, Carubv10025130m.g, Carubv10025300m.g, Carubv10025582m.g, Carubv10025592m.g, Carubv10025622m.g, Carubv10025656m.g, Carubv10025717m.g, Carubv10026294m.g, Carubv10026348m.g, Carubv10026529m.g, Carubv10026615m.g, Carubv10026685m.g, Carubv10026766m.g, Carubv10026787m.g, Carubv10027046m.g, Carubv10027070m.g, Carubv10027423m.g,
Carubv10027446m.g, Carubv10027474m.g, Carubv10027644m.g, Carubv10027773m.g, Carubv10027876m.g, Carubv10027886m.g, Carubv10028028m.g, Carubv10028142m.g, Carubv10028157m.g, Carubv10028406m.g, Carubv10028426m.g, Carubv10028473m.g

Regulon: Carubv10000155m.g targets
